Carbohydrate-active enzymes of one genome, by CAZy family (locus or protein name [GenBank protein]).
Glycoside Hydrolases (GH) in 31 proteins; GlycosylTransferases (GT) in 51 proteins; Polysaccharide Lyases (PL) in 1 proteins; Carbohydrate Esterases (CE) in 12 proteins; Auxiliary Activitys (AA) in 2 proteins; Carbohydrate-Binding Modules (CBM) in 14 proteins

GH4
  BACvac02_5583 (CelF) [AIM09076.1]
GH8
  BACvac02_2798 [AIM06485.1]
GH13
  BACvac02_3658 (AmyS) [AIM07283.1]
  BACvac02_0442 [AIM04341.1]
  BACvac02_0730 (TreC) [AIM04592.1]
  BACvac02_1270 [AIM05079.1]
  BACvac02_4350 (MalL) (fragment) [AIM07934.1]
  BACvac02_4351 (MalL) (fragment) [AIM07935.1]
GH18
  BACvac02_3965 (Chi36) [AIM07566.1]
  BACvac02_3596 (fragment) [AIM07222.1]
  BACvac02_0458 (fragment) [AIM04356.1]
GH18+CBM2
  BACvac02_0457 (fragment) [AIM04355.1]
GH18+GT2+CE4
  BACvac02_3595 (fragment) [AIM07221.1]
GH23
  BACvac02_1816 [AIM05582.1]
GH25
  BACvac02_0559 [AIM04451.1]
  BACvac02_2928 [AIM06609.1]
  BACvac02_3615 [AIM07240.1]
GH32
  BACvac02_0882 (ScrB) (fragment) [AIM04714.1]
  BACvac02_0883 (ScrB) (fragment) [AIM04715.1]
GH73
  BACvac02_1926 [AIM05680.1]
GH113
  BACvac02_3441 [AIM07072.1]
GH126
  BACvac02_5599 [AIM09092.1]
GH170
  BACvac02_0954 [AIM04782.1]
  BACvac02_0919 [AIM04749.1]
  BACvac02_0925 [AIM04755.1]
GHnc
  BACvac02_2089 [AIM05831.1]
GT1
  BACvac02_2199 [AIM05932.1]
  BACvac02_2762 [AIM06450.1]
GT2
  BACvac02_0332 (fragment) [AIM04248.1]
  BACvac02_2396 [AIM06110.1]
  BACvac02_5619 [AIM09109.1]
  BACvac02_1719 [AIM05499.1]
  BACvac02_1802 (probable fragment) [AIM05571.1]
  BACvac02_5836 [AIM09314.1]
  BACvac02_1809 (probable fragment) [AIM05578.1]
  BACvac02_1324 [AIM05129.1]
  BACvac02_0581 (fragment) [AIM04471.1]
  BACvac02_1329 [AIM05133.1]
  BACvac02_3600 (fragment) [AIM07225.1]
  BACvac02_5831 [AIM09309.1]
  BACvac02_3601 (fragment) [AIM07226.1]
GT2+GT2
  BACvac02_3690 [AIM07314.1]
  BACvac02_3145 [AIM06806.1]
  BACvac02_3141 [AIM06802.1]
  BACvac02_3143 [AIM06804.1]
  BACvac02_0576 [AIM04467.1]
  BACvac02_0580 (fragment) [AIM04470.1]
GT4
  BACvac02_5824 [AIM09302.1]
  BACvac02_5665 (fragment) [AIM09152.1]
  BACvac02_5142 (fragment) [AIM08682.1]
  BACvac02_1660 [AIM05444.1]
  BACvac02_0333 [AIM04249.1]
  BACvac02_5660 (fragment) [AIM09147.1]
  BACvac02_1720 [AIM05500.1]
  BACvac02_5664 [AIM09151.1]
GT4+GT4
  BACvac02_5659 (fragment) [AIM09146.1]
GT5
  BACvac02_5241 (GlgA) [AIM08777.1]
GT26
  BACvac02_2991 [AIM06665.1]
  BACvac02_5823 [AIM09301.1]
GT28
  BACvac02_0584 (fragment) [AIM04474.1]
  BACvac02_4599 (MurG) [AIM08172.1]
  BACvac02_4164 (MurG) [AIM07757.1]
GT35
  BACvac02_5240 (GlgP) [AIM08776.1]
GT51
  BACvac02_0634 [AIM04503.1]
  BACvac02_2463 [AIM06173.1]
  BACvac02_1184 (PbpF) [AIM04999.1]
  BACvac02_1573 (fragment) [AIM05360.1]
  BACvac02_1574 (fragment) [AIM05361.1]
  BACvac02_1674 [AIM05458.1]
  BACvac02_5771 [AIM09253.1]
GT119
  BACvac02_4165 (SpovE) [AIM07758.1]
  BACvac02_4505 [AIM08080.1]
  BACvac02_4276 [AIM07863.1]
GT121
  BACvac02_1718 [AIM05498.1]
GTnc
  BACvac02_1807 [AIM05576.1]
  BACvac02_3685 (probable fragment) [AIM07309.1]
PLnc
  BACvac02_5658 [AIM09145.1]
CE4
  BACvac02_0168 [AIM04131.1]
  BACvac02_2094 [AIM05836.1]
  BACvac02_0500 [AIM04397.1]
  BACvac02_2078 [AIM05823.1]
  BACvac02_4058 [AIM07654.1]
  BACvac02_1946 [AIM05698.1]
  BACvac02_3787 [AIM07405.1]
  BACvac02_3061 [AIM06727.1]
  BACvac02_5578 (fragment) [AIM09071.1]
CE9
  BACvac02_4394 (NagA) [AIM07977.1]
CE14
  BACvac02_1659 [AIM05443.1]
AA10
  BACvac02_2949 [AIM06629.1]
AA10+CBM5
  BACvac02_2916 [AIM06597.1]
CBM34+GH13
  BACvac02_4349 [AIM07933.1]
CBM41+CBM48+GH13
  BACvac02_2852 [AIM06534.1]
CBM48+GH13
  BACvac02_5244 (GlgB) [AIM08780.1]
CBM50
  BACvac02_1601 [AIM05387.1]
  BACvac02_4784 [AIM08346.1]
  BACvac02_1609 [AIM05395.1]
CBM50+CBM50
  BACvac02_4007 [AIM07606.1]
CBM50+CBM50+GH18
  BACvac02_3777 [AIM07395.1]
CBM68+CBM48+GH13
  BACvac02_5079 [AIM08625.1]
CBM92
  BACvac02_3404 [AIM07038.1]

Together, these records describe Bacillus anthracis Cvac02.